AGORA2 Methanomassiliicoccus luminyensis B10: Folate metabolism
Organism: Methanomassiliicoccus luminyensis B10
18 reactions and 13 genes.
Reactions are grouped by the subsystem they have in other AGORA2 strains.

- chorismate + L-glutamine -> 4-amino-4-deoxychorismate + L-glutamate in the cytoplasm. 4-amino-4-deoxychorismate synthase (EC 2.6.1.85), encoded by g.223963.CDS.997. MetaNetX MNXR30623.
- ATP + Dihydropteroate + L-glutamate -> ADP + 7,8-Dihydrofolate + proton + hydrogenphosphate in the cytoplasm. dihydrofolate synthase (EC 6.3.2.12), encoded by g.223963.CDS.1568 and g.223963.CDS.1568. MetaNetX MNXR32670.
- 7,8-Dihydrofolate + Nicotinamide adenine dinucleotide phosphate <-> Folate + Nicotinamide adenine dinucleotide phosphate - reduced in the cytoplasm. dihydrofolate reductase (EC 1.5.1.3), encoded by g.223963.CDS.785 or g.223963.CDS.816 or g.223963.CDS.246. MetaNetX MNXR2269.
- 7,8-Dihydrofolate + proton + Nicotinamide adenine dinucleotide phosphate - reduced <-> Nicotinamide adenine dinucleotide phosphate + 5,6,7,8-Tetrahydrofolate in the cytoplasm. Dihydrofolate Reductase (EC 1.5.1.3), encoded by g.223963.CDS.816 or g.223963.CDS.246 or g.223963.CDS.785. Rhea 15012; KEGG R00939; MetaNetX MNXR97401.
- ATP + L-glutamate + 5,6,7,8-Tetrahydrofolate -> ADP + proton + hydrogenphosphate + Tetrahydrofolyl-[Glu](2) in the cytoplasm. TetrahydrofolateL-glutamate gamma-ligase (ADP-forming) (EC 6.3.2.17), encoded by g.223963.CDS.1568 and g.223963.CDS.1568. MetaNetX MNXR82872.
- ATP + Formate + 5,6,7,8-Tetrahydrofolate -> 10-Formyltetrahydrofolate + ADP + hydrogenphosphate in the cytoplasm. Formate-Tetrahydrofolate Ligase (EC 6.3.2.17), encoded by g.223963.CDS.564. MetaNetX MNXR2319.
- 10-Formyltetrahydrofolate + ATP + 4 L-glutamate -> 10-formyltetrahydrofolate-[Glu](5) + ADP + 3 Water + proton + hydrogenphosphate in the cytoplasm. Folylpolyglutamate Synthetase (10Fthf) (EC 6.3.2.17), encoded by g.223963.CDS.1568 and g.223963.CDS.1568. MetaNetX MNXR81305.
- Water + 5,10-Methenyltetrahydrofolate <-> 10-Formyltetrahydrofolate + proton in the cytoplasm. Methenyltetrahydrofolate Cyclohydrolase (EC 3.5.4.9), encoded by g.223963.CDS.564 or (g.223963.CDS.234 and g.223963.CDS.234). Rhea 23703; KEGG R01655; MetaNetX MNXR101748.
- Glycine + Nicotinamide adenine dinucleotide + 5,6,7,8-Tetrahydrofolate -> Carbon dioxide + 5,10-Methylenetetrahydrofolate + Nicotinamide adenine dinucleotide - reduced + Ammonium in the cytoplasm. Glycine Cleavage System (EC 2.1.2.10), encoded by g.223963.CDS.1182 or g.223963.CDS.1342. MetaNetX MNXR83036.
- 5-Methyltetrahydrofolate + Nicotinamide adenine dinucleotide phosphate <-> 2 proton + 5,10-Methylenetetrahydrofolate + Nicotinamide adenine dinucleotide phosphate - reduced in the cytoplasm. methylenetetrahydrofolate reductase NADPH2 (EC 1.5.1.20), encoded by g.223963.CDS.476. MetaNetX MNXR3645.
- 5,10-Methylenetetrahydrofolate + Nicotinamide adenine dinucleotide phosphate <-> 5,10-Methenyltetrahydrofolate + Nicotinamide adenine dinucleotide phosphate - reduced in the cytoplasm. Methylenetetrahydrofolate Dehydrogenase (NADP) (EC 1.5.1.5), encoded by g.223963.CDS.234 and g.223963.CDS.234. Rhea 22815; KEGG R01220; MetaNetX MNXR101749.
- 5-formyltetrahydrofolate(2-) + proton <-> Water + 5,10-Methenyltetrahydrofolate in the cytoplasm. aminomethyltransferase, encoded by g.223963.CDS.1342. MetaNetX MNXR2272.
- 2-Amino-4-hydroxy-6-hydroxymethyl-7,8-dihydropteridine + 4-Aminobenzoate -> Dihydropteroate + Water in the cytoplasm. dihydropteroate synthase (EC 2.5.1.15), encoded by g.223963.CDS.1679. MetaNetX MNXR1587.
- 2-Amino-4-hydroxy-6-hydroxymethyl-7,8-dihydropteridine diphosphate + 4-Aminobenzoate -> Dihydropteroate + Diphosphate in the cytoplasm. dihydropteroate synthase (EC 2.5.1.15), encoded by g.223963.CDS.1679. MetaNetX MNXR69004.
- GTP + Water -> Formamidopyrimidine nucleoside triphosphate in the cytoplasm. GTP 7, 8-8, 9-Dihydrolase (EC 3.5.4.16), encoded by g.223963.CDS.1353 or g.223963.CDS.1163. MetaNetX MNXR2834.
- Formamidopyrimidine nucleoside triphosphate + Water -> 2,5-Diaminopyrimidine nucleoside triphosphate + Formate + proton in the cytoplasm. Formamidopyrimidine Nucleoside Triphosphate 7, 8-8, 9-Dihydrolase (EC 3.5.4.16), encoded by g.223963.CDS.1353 or g.223963.CDS.1163. MetaNetX MNXR85297.
- 2,5-Diaminopyrimidine nucleoside triphosphate -> 2,5-Diamino-6-(5-triphosphoryl-3,4-trihydroxy-2-oxopentyl)- amino-4-oxopyrimidine in the cytoplasm. GTP 7, 8-8, 9-Dihydrolase (EC 3.5.4.16), encoded by g.223963.CDS.1353 or g.223963.CDS.1163. MetaNetX MNXR74388.
- 7,8-dihydroneopterin 3-triphosphate(4-) + Water -> 2,5-Diamino-6-(5-triphosphoryl-3,4-trihydroxy-2-oxopentyl)- amino-4-oxopyrimidine in the cytoplasm. 2-Amino-4-Hydroxy-6- (Erythro-1, 2, 3-Trihydroxypropyl) Dihydropteridine Triphosphate 7, 8-8, 9-Dihydrolase (EC 3.5.4.16), encoded by g.223963.CDS.1353 or g.223963.CDS.1163. MetaNetX MNXR74304.